A KEGG organism pathway
Organism: Roseobacter litoralis (Prokaryotes > Bacteria > Alphaproteobacteria > Roseobacter)
Projected from a reference pathway through KEGG orthologs, so not all of it need apply to this organism.

## Reaction sequence 1
Step 1: L-Glutamate => N-Acetyl-L-glutamate. Acetyl-CoA + L-Glutamate <=> CoA + N-Acetyl-L-glutamate (R00259, EC 2.3.1.1). Catalysed by glutamate N-acetyltransferase / amino-acid N-acetyltransferase: argJ (RLO149_c042130); N-acetylglutamate synthase: RLO149_c001650.
Step 2: N-Acetyl-L-glutamate => N-Acetyl-L-glutamate 5-phosphate. ATP + N-Acetyl-L-glutamate <=> ADP + N-Acetyl-L-glutamate 5-phosphate (R02649, EC 2.7.2.8). Catalysed by acetylglutamate kinase: argB (RLO149_c033300).
Step 3: N-Acetyl-L-glutamate 5-phosphate => N-Acetyl-L-glutamate 5-semialdehyde. N-Acetyl-L-glutamate 5-semialdehyde + Orthophosphate + NADP+ <=> N-Acetyl-L-glutamate 5-phosphate + NADPH + H+ (R03443, EC 1.2.1.38). Catalysed by N-acetyl-gamma-glutamyl-phosphate reductase: argC (RLO149_c024470).
Step 4: N-Acetyl-L-glutamate 5-semialdehyde => N-Acetylornithine. N-Acetylornithine + 2-Oxoglutarate <=> N-Acetyl-L-glutamate 5-semialdehyde + L-Glutamate (R02283, EC 2.6.1.11). Catalysed by acetylornithine/N-succinyldiaminopimelate aminotransferase: RLO149_c030360.
Step 5: N-Acetylornithine => L-Ornithine. N-Acetylornithine + H2O <=> Acetate + L-Ornithine (R00669, EC 3.5.1.16). Catalysed by acetylornithine deacetylase: argE1 (RLO149_c003330), argE2 (RLO149_c025290). Alternatively: N-Acetylornithine + L-Glutamate <=> L-Ornithine + N-Acetyl-L-glutamate (R02282, EC 2.3.1.35). Catalysed by glutamate N-acetyltransferase / amino-acid N-acetyltransferase: argJ.

## Reaction sequence 2
Step 1: Carbamoyl phosphate + L-Ornithine => L-Citrulline. Carbamoyl phosphate + L-Ornithine <=> Orthophosphate + L-Citrulline (R01398, EC 2.1.3.3). Catalysed by ornithine carbamoyltransferase: argF (RLO149_c030350).
Step 2: L-Citrulline + L-Aspartate => N-(L-Arginino)succinate. ATP + L-Citrulline + L-Aspartate <=> AMP + Diphosphate + N-(L-Arginino)succinate (R01954, EC 6.3.4.5). Catalysed by argininosuccinate synthase: argG (RLO149_c041830).
Step 3: N-(L-Arginino)succinate => L-Arginine + Fumarate. N-(L-Arginino)succinate <=> Fumarate + L-Arginine (R01086, EC 4.3.2.1). Catalysed by argininosuccinate lyase: argH (RLO149_c031140).

## Reaction sequence 3 (genes listed for only part of it)
Step 1: Ammonia => L-Glutamine. ATP + L-Glutamate + Ammonia <=> ADP + Orthophosphate + L-Glutamine (R00253, EC 6.3.1.2). Catalysed by glutamine synthetase: RLO149_c009890, RLO149_c009910, RLO149_c013070, glnA (RLO149_c019860), RLO149_c032050, glnT (RLO149_c005820).
Step 2: L-Glutamine => Carbamoyl phosphate. 2 ATP + L-Glutamine + HCO3- + H2O <=> 2 ADP + Orthophosphate + L-Glutamate + Carbamoyl phosphate (R00575, EC 6.3.5.5). Catalysed by carbamoyl-phosphate synthase large subunit: carB (RLO149_c026920); carbamoyl-phosphate synthase small subunit: carA (RLO149_c010590).
Step 3: Carbamoyl phosphate => L-Citrulline. Reaction R01398 (argF), as in step 1 of reaction sequence 2.
Step 4: L-Citrulline => N-(L-Arginino)succinate. Reaction R01954 (argG), as in step 2 of reaction sequence 2.
Step 5: N-(L-Arginino)succinate => L-Arginine. Reaction R01086 (argH), as in step 3 of reaction sequence 2.
Step 6: L-Arginine => CO2 + Ammonia. Reaction R13308. No gene is listed for this step.

## Further reactions
- N-Acetyl-L-citrulline => L-Citrulline. N-Acetyl-L-citrulline + H2O <=> Acetate + L-Citrulline (R09107, EC 3.5.1.16). Catalysed by acetylornithine deacetylase: argE1, argE2.
- L-Arginine => L-Ornithine + Urea. L-Arginine + H2O <=> L-Ornithine + Urea (R00551, EC 3.5.3.1). Catalysed by arginase: arcA (RLO149_c033710).
- L-Glutamate <=> Ammonia. L-Glutamate + NAD+ + H2O <=> 2-Oxoglutarate + Ammonia + NADH + H+ (R00243, EC 1.4.1.3). Catalysed by glutamate dehydrogenase (NAD(P)+): gluD (RLO149_c029320).
- L-Glutamate <=> Ammonia. L-Glutamate + NADP+ + H2O <=> 2-Oxoglutarate + Ammonia + NADPH + H+ (R00248, EC 1.4.1.3, 1.4.1.4). Catalysed by glutamate dehydrogenase (NAD(P)+): gluD; glutamate dehydrogenase (NADP+): gdhA (RLO149_c001150).
- L-Glutamine => Ammonia. L-Glutamine + H2O <=> L-Glutamate + Ammonia (R00256, EC 3.5.1.2, 6.3.5.5). Catalysed by glutaminase: glsA (RLO149_c018620); carbamoyl-phosphate synthase large subunit: carB; carbamoyl-phosphate synthase small subunit: carA; phosphoribosylformylglycinamidine synthase subunit PurQ / glutaminase: purQ (RLO149_c022540).
- Urea-1-carboxylate => CO2. Urea-1-carboxylate + H2O <=> 2 CO2 + 2 Ammonia (R00005, EC 3.5.1.54). Catalysed by allophanate hydrolase: atzF (RLO149_c040170).
- Urea => Ammonia + HCO3-. Urea + 2 H2O <=> HCO3- + 2 Ammonia (R13420, EC 3.5.1.5). Catalysed by urease subunit alpha: ureC1 (RLO149_c006440), ureC2 (RLO149_c028340); urease subunit beta: ureB (RLO149_c006470); urease subunit gamma: ureA (RLO149_c006480); urease subunit gamma/beta: ureAB (RLO149_c028330).
- 2-Oxoglutarate => L-Glutamate. L-Aspartate + 2-Oxoglutarate <=> Oxaloacetate + L-Glutamate (R00355, EC 2.6.1.1). Catalysed by aspartate aminotransferase: aatA (RLO149_c005390); aspartate aminotransferase: tyrB (RLO149_c001460).

## Compounds on the reference map, across all species
CO2; Ammonia; L-Glutamate; 2-Oxoglutarate; L-Aspartate; L-Arginine; L-Glutamine; L-Ornithine; Urea; Fumarate; Carbamoyl phosphate; L-Citrulline; N-Acetylornithine; N-Acetyl-L-glutamate; Urea-1-carboxylate; N-Acetyl-L-glutamate 5-semialdehyde; N-(L-Arginino)succinate; N-Acetyl-L-glutamate 5-phosphate; N-Acetyl-L-citrulline; LysW-L-glutamate; LysW-L-glutamyl 5-phosphate; LysW-L-glutamate 5-semialdehyde; LysW-L-ornithine

The pathway described above: Arginine biosynthesis - Roseobacter litoralis
KEGG pathway rli00220
Class: Metabolism > Amino acid metabolism

## Modules complete in this genome
- Ornithine biosynthesis, glutamate => ornithine (M00028)
- Arginine biosynthesis, ornithine => arginine (M00844)

## Related pathways
- Citrate cycle (TCA cycle); Pyrimidine metabolism; Alanine, aspartate and glutamate metabolism; Arginine and proline metabolism; D-Amino acid metabolism; Nitrogen metabolism
